Reactions with no subsystem in Enterococcus faecalis ERR2221315
Subsystem of AGORA2 Enterococcus faecalis ERR2221315, a genome-scale metabolic model of Enterococcus faecalis ERR2221315, version 2.01. It holds 11 reactions and 11 genes.

- ADP [cytosol] + 4 H+ [extracellular space] + phosphate [cytosol] → ATP [cytosol] + H2O [cytosol] + 3 H+ [cytosol]. ATP synthase (four protons for one ATP) (EC 3.6.3.14), encoded by ERR2221315.contigs.RAST.CDS.1303 and ERR2221315.contigs.RAST.CDS.1302 and unknown genes and ERR2221315.contigs.RAST.CDS.1300 and unknown gene and ERR2221315.contigs.RAST.CDS.1299 and unknown gene and ERR2221315.contigs.RAST.CDS.1301.
- 2 H+ [cytosol] + 0.5 O2 [cytosol] + Ubiquinol-8 [cytosol] → H2O [cytosol] + 2 H+ [extracellular space] + Ubiquinone-8 [cytosol]. cytochrome oxidase bd (ubiquinol-8: 2 protons) (EC 1.10.3.14), encoded by (ERR2221315.contigs.RAST.CDS.2554 and ERR2221315.contigs.RAST.CDS.2555) or unknown genes and ERR2221315.contigs.RAST.CDS.2553 and unknown gene and ERR2221315.contigs.RAST.CDS.2552 and unknown gene).
- Reduced ferredoxin + NADP+ → Oxidized ferredoxin + H+ + NADPH in the cytosol. frdo (EC 1.18.1.2), no gene assigned.
- Hydrogen [cytosol] + 2 H+ [cytosol] + Ubiquinone-8 [cytosol] → 2 H+ [extracellular space] + Ubiquinol-8 [cytosol]. hydrogenase (ubiquinone-8: 2 protons) (EC 1.12.99.6), encoded by ERR2221315.contigs.RAST.CDS.2555 and unknown genes.
- H+ + NADH + Ubiquinone-8 → NAD+ + Ubiquinol-8 in the cytosol. NADH dehydrogenase (ubiquinone-8 ) (EC 1.6.5.3), encoded by ERR2221315.contigs.RAST.CDS.2172 or ERR2221315.contigs.RAST.CDS.2549.
- 2 H+ [cytosol] + Menaquinol 8 [cytosol] + 0.5 O2 [cytosol] → H2O [cytosol] + 2 H+ [extracellular space] + Menaquinone 8 [cytosol]. cytochrome oxidase bd (menaquinol-8: 2 protons) (EC 1.10.3.12), encoded by ERR2221315.contigs.RAST.CDS.2555 or ERR2221315.contigs.RAST.CDS.2554.
- H+ + Menaquinone 8 + NADH → Menaquinol 8 + NAD+ in the cytosol. NADH dehydrogenase (menaquinone-8 & 0 protons) (EC 1.6.5.3), encoded by ERR2221315.contigs.RAST.CDS.2549 or ERR2221315.contigs.RAST.CDS.2172.
- H+ + Menaquinol 8 + Trimethylamine N-oxide → H2O + Menaquinone 8 + trimethylamine in the cytosol. Trimethylamine N-oxide reductase (menaquinol 8) (EC 1.6.6.9), no gene assigned.
- 0.0030965 10-Formyltetrahydrofolate + 0.0030965 2-Demethylmenaquinone 8 + 0.0030965 5-Methyltetrahydrofolate + 0.0030965 acyl carrier protein + 0.025011 Peptidoglycan polymer (n subunits) + 0.0030965 Adenosylcobalamin + 0.42793 L-alanine + 0.0030965 S-Adenosyl-L-methionine + 0.2467 L-arginine + 0.20083 L-asparagine + 0.20083 L-aspartate + 40.1102 ATP + 0.0030965 calcium(2+) + 0.0030965 Chloride + 0.010648 cardiolipin (tetraoctadecanoyl, n-C18:0) + 0.010648 cardiolipin (14-methyl-hexadecanoyl, anteiso-C17) + 0.010648 cardiolipin (15-methyl-hexadecanoyl, iso-C17) + 0.0030965 CoA + 0.0030965 Co2+ + 0.084104 CTP + 0.0030965 Cu2+ + 0.076147 L-cysteine + 0.020023 dATP + 0.012023 dCTP + 0.012023 dGTP + DNA replication + 0.020023 dTTP + 0.0030965 FAD + 0.0030965 Fe2+ + 0.0030965 Fe3+ + 0.21909 L-glutamine + 0.21909 L-glutamate + 0.50987 Glycine + 0.001806 glycerol teichoic acid (n=45), linked, unsubstituted + 0.001806 glycerol teichoic acid (n=45), linked, D-ala substituted + 0.001806 glycerol teichoic acid (n=45), linked, glucose substituted + 0.0030965 Reduced glutathione + 0.13541 GTP + 35.5403 H2O + 0.079264 L-histidine + 0.2418 L-isoleucine + 0.0030965 potassium + 0.37539 L-leucine + 0.28544 L-lysine + 0.1278 L-methionine + 0.0030965 magnesium + 0.0030965 Mn2+ + 0.0030965 Menaquinone 8 + 0.0030965 NAD+ + 0.0030965 NADP+ + 0.010648 phosphatidylethanolamine (dioctadecanoyl, n-C18:0) + 0.010648 Phosphatidylethanolamine (14-methyl-hexadecanoyl, anteiso-C17) + 0.010648 Phosphatidylethanolamine (15-methyl-hexadecanoyl, iso-C17) + 0.010648 Phosphatidylglycerol (dioctadecanoyl, n-C18:0) + 0.010648 Phosphatidylglycerol (14-methyl-hexadecanoyl, anteiso-C17) + 0.010648 Phosphatidylglycerol (15-methyl-hexadecanoyl, iso-C17) + 0.15452 L-phenylalanine + 0.0030965 Protoheme + 0.18435 L-proline + Protein biosynthesis + 0.0030965 Putrescine + 0.0030965 Pyridoxal 5-phosphate + 0.0030965 Ubiquinone-8 + 0.0030965 Riboflavin + RNA transcription + 0.17946 L-serine + 0.0030965 Siroheme + 0.0030965 sulfate + 0.0030965 Spermidine + 0.001885 minor teichoic acid (acetylgalactosamine glucose phosphate, n=30) + 0.0030965 5,6,7,8-Tetrahydrofolate + 0.0030965 Thiamine diphosphate + 0.21107 L-threonine + 0.047202 L-tryptophan + 0.12068 L-tyrosine + 0.025011 Undecaprenyl diphosphate + 0.090832 UTP + 0.35223 L-valine + 0.0030965 Zinc → 0.025011 Peptidoglycan polymer (n-1 subunits) + 40 ADP + 0.0030965 apoprotein + Produced biomass + 0.0030965 Cobinamide + 0.0030965 5,6-Dimethylbenzimidazole + 40 H+ + 39.9969 phosphate + 0.48461 Diphosphate in the cytosol. bio1, no gene assigned.
- 2-Demethylmenaquinone 8 + H+ + NADH → 2-Demethylmenaquinol 8 + NAD+ in the cytosol. NADH dehydrogenase (demethylmenaquinone-8 & 0 protons) (EC 1.6.5.3), encoded by ERR2221315.contigs.RAST.CDS.2549 or ERR2221315.contigs.RAST.CDS.2172.
- 2-Demethylmenaquinol 8 + H+ + Trimethylamine N-oxide → 2-Demethylmenaquinone 8 + H2O + trimethylamine in the cytosol. Trimethylamine N-oxide reductase (demethylmenaquinol 8) (EC 1.6.6.9), no gene assigned.

Genes: ERR2221315.contigs.RAST.CDS.1303, ERR2221315.contigs.RAST.CDS.1302, ERR2221315.contigs.RAST.CDS.1300, ERR2221315.contigs.RAST.CDS.1299, ERR2221315.contigs.RAST.CDS.1301, ERR2221315.contigs.RAST.CDS.2554, ERR2221315.contigs.RAST.CDS.2555, ERR2221315.contigs.RAST.CDS.2553, ERR2221315.contigs.RAST.CDS.2552, ERR2221315.contigs.RAST.CDS.2549, ERR2221315.contigs.RAST.CDS.2172